Dafachronic acid biosynthesis in Anopheles dirus

Class: Steroid hormone biosynthesis. Proteins placed by automatic annotation (unreviewed entries).

Member: cholesterol 7-desaturase (EC 1.14.19.21). Genes: ADIR004121 (A0A182N8Z7)
  cholesterol + NADH + O2 + H(+) = 7-dehydrocholesterol + NAD(+) + 2 H2O [RHEA:51644]
  cholesterol + NADPH + O2 + H(+) = 7-dehydrocholesterol + NADP(+) + 2 H2O [RHEA:45024]
